Fatty acid beta-oxidation in Nocardioides pocheonensis

Class: Lipid metabolism. Proteins placed by automatic annotation (unreviewed entries).

Member: 3-hydroxyacyl-CoA dehydrogenase (EC 1.1.1.35). Genes: EFL26_17760 (A0A3N0GJ52)
  a (3S)-3-hydroxyacyl-CoA + NAD(+) = a 3-oxoacyl-CoA + NADH + H(+) [RHEA:22432]
Other members. Genes: EFL26_11000 (A0A3N0GM52)
